Organism: Medicago truncatula
Source: MapMan bin assignment (PLAZA 5.0)

Genes assigned to this bin (2):
- Medtr1g050360
- Medtr0506s0040

MapMan bin: Redox homeostasis > ascorbate-based redox regulation > ascorbate metabolism > L-galactose biosynthesis pathway > L-galactono-1,4-lactone dehydrogenase (GLDH)
Identifier: 10.5.6.1.8
Parent bin: Redox homeostasis > ascorbate-based redox regulation > ascorbate metabolism > L-galactose biosynthesis pathway
